A KEGG organism pathway
Organism: Halorhodospira halochloris (Prokaryotes > Bacteria > other Gammaproteobacteria > Halorhodospira)
Projected from a reference pathway through KEGG orthologs, so not all of it need apply to this organism.

[Reactions]
* Chloroacetic acid => Glycolate. Chloroacetic acid + H2O <=> Glycolate + Hydrochloric acid (R05287, EC 3.8.1.2). Catalysed by 2-haloacid dehalogenase: HH1059_15220.
* Acetylene => Ethylene. Acetylene + Reduced ferredoxin + 2 H+ + ATP + H2O <=> Ethylene + Oxidized ferredoxin + ADP + Orthophosphate (R05496, EC 1.18.6.1). Catalysed by nitrogenase molybdenum-iron protein alpha chain: nifD (HH1059_12180); nitrogenase iron protein NifH: nifH (HH1059_12170); nitrogenase molybdenum-iron protein beta chain: nifK (HH1059_12190).

Name of this pathway: Chloroalkane and chloroalkene degradation - Halorhodospira halochloris
KEGG pathway hhk00625
Class: Metabolism > Xenobiotics biodegradation and metabolism
